Lipoprotein biosynthesis (signal peptide cleavage) in Marinococcus luteus

Class: Protein modification. Proteins placed by automatic annotation (unreviewed entries).

Other members. Genes: lspA (SAMN05421781_0190, A0A1H2Q7D8)
